Glutathione metabolism in Afipia clevelandensis ATCC 49720

Class: Sulfur metabolism. Proteins placed by automatic annotation (unreviewed entries).

Member: glutathione gamma-glutamate hydrolase (EC 3.4.19.13); gamma-glutamyltransferase (EC 2.3.2.2). Genes: HMPREF9696_03075 (K8P2M4)
  an S-substituted glutathione + H2O = an S-substituted L-cysteinylglycine + L-glutamate [RHEA:59468]
  an N-terminal (5-L-glutamyl)-[peptide] + an alpha-amino acid = 5-L-glutamyl amino acid + an N-terminal L-alpha-aminoacyl-[peptide] [RHEA:23904]
  glutathione + H2O = L-cysteinylglycine + L-glutamate [RHEA:28807]
